A KEGG organism pathway
Organism: Marinitoga piezophila (Prokaryotes > Bacteria > Thermotogota > Marinitoga)
The steps and any description are KEGG's general ones. This genome's genes are matched to them by orthology.

Reaction sequence 1:
1) D-Fructose 6-phosphate + D-Glyceraldehyde 3-phosphate <=> D-Erythrose 4-phosphate + D-Xylulose 5-phosphate (R01067, EC 2.2.1.1). Catalysed by transketolase: Marpi_0804.
2) D-Erythrose 4-phosphate + D-Fructose 6-phosphate <=> Sedoheptulose 7-phosphate + D-Glyceraldehyde 3-phosphate. Sedoheptulose 7-phosphate + D-Glyceraldehyde 3-phosphate <=> D-Erythrose 4-phosphate + D-Fructose 6-phosphate (R08575, EC 2.2.1.2). Catalysed by transaldolase: Marpi_1801.
3) Sedoheptulose 7-phosphate + D-Glyceraldehyde 3-phosphate <=> D-Ribose 5-phosphate + D-Xylulose 5-phosphate (R01641, EC 2.2.1.1). Catalysed by transketolase: Marpi_0804.
4) D-Xylulose 5-phosphate <=> D-Ribulose 5-phosphate. D-Ribulose 5-phosphate <=> D-Xylulose 5-phosphate (R01529, EC 5.1.3.1). Catalysed by ribulose-phosphate 3-epimerase: Marpi_0798.
5) D-Ribulose 5-phosphate <=> D-Ribose 5-phosphate. D-Ribose 5-phosphate <=> D-Ribulose 5-phosphate (R01056, EC 5.3.1.6). Catalysed by ribose 5-phosphate isomerase B: Marpi_1945.

Reaction sequence 2 (genes listed for only part of it):
1) beta-D-Glucose 6-phosphate => D-Glucono-1,5-lactone 6-phosphate. Reaction R02736 or R10907. No gene is listed for this step.
2) D-Glucono-1,5-lactone 6-phosphate => 6-Phospho-D-gluconate. D-Glucono-1,5-lactone 6-phosphate + H2O <=> 6-Phospho-D-gluconate (R02035, EC 3.1.1.31). Catalysed by 6-phosphogluconolactonase: Marpi_1571.
3) 6-Phospho-D-gluconate => D-Ribulose 5-phosphate. Reaction R01528 or R10221. No gene is listed for this step.
4) D-Ribulose 5-phosphate <=> D-Xylulose 5-phosphate. Reaction R01529 (Marpi_0798), as in step 4 of reaction sequence 1.
5) From the product of step 3: D-Ribulose 5-phosphate <=> D-Ribose 5-phosphate. Reaction R01056 (Marpi_1945), as in step 5 of reaction sequence 1.
6) D-Ribose 5-phosphate + D-Xylulose 5-phosphate <=> Sedoheptulose 7-phosphate + D-Glyceraldehyde 3-phosphate. Reaction R01641 (Marpi_0804), as in step 3 of reaction sequence 1.
7) Sedoheptulose 7-phosphate + D-Glyceraldehyde 3-phosphate <=> D-Erythrose 4-phosphate + D-Fructose 6-phosphate. Reaction R08575 (Marpi_1801), as in step 2 of reaction sequence 1.
8) D-Erythrose 4-phosphate + D-Xylulose 5-phosphate <=> D-Fructose 6-phosphate + D-Glyceraldehyde 3-phosphate. Reaction R01067 (Marpi_0804), as in step 1 of reaction sequence 1.
9) D-Fructose 6-phosphate <=> alpha-D-Glucose 6-phosphate. alpha-D-Glucose 6-phosphate <=> D-Fructose 6-phosphate (R13199, EC 5.3.1.9). Catalysed by glucose-6-phosphate isomerase: Marpi_0059.
10) alpha-D-Glucose 6-phosphate <=> beta-D-Glucose 6-phosphate (R02739, EC 5.3.1.9). Catalysed by glucose-6-phosphate isomerase: Marpi_0059.

Reaction sequence 3 (genes listed for only part of it):
1) D-Ribulose 5-phosphate + Formaldehyde <=> D-arabino-Hex-3-ulose 6-phosphate. Reaction R05338. No gene is listed for this step.
2) D-arabino-Hex-3-ulose 6-phosphate <=> D-Fructose 6-phosphate. Reaction R05339. No gene is listed for this step.
3) D-Fructose 6-phosphate => D-Fructose 1,6-bisphosphate. ATP + D-Fructose 6-phosphate <=> ADP + D-Fructose 1,6-bisphosphate (R00756, EC 2.7.1.11). Catalysed by 6-phosphofructokinase 1: Marpi_0145; 6-phosphofructokinase 2: Marpi_0368; ATP-dependent phosphofructokinase / diphosphate-dependent phosphofructokinase: Marpi_1781, Marpi_0646, Marpi_1585.
4) D-Fructose 1,6-bisphosphate <=> D-Glyceraldehyde 3-phosphate. D-Fructose 1,6-bisphosphate <=> Glycerone phosphate + D-Glyceraldehyde 3-phosphate (R01068, EC 4.1.2.13). Catalysed by fructose-bisphosphate aldolase, class II: Marpi_1429.

Further reactions:
  D-Ribose 5-phosphate <=> 5-Phospho-alpha-D-ribose 1-diphosphate. ATP + D-Ribose 5-phosphate <=> AMP + 5-Phospho-alpha-D-ribose 1-diphosphate (R01049, EC 2.7.6.1). Catalysed by ribose-phosphate pyrophosphokinase: Marpi_1775.
  D-Glyceraldehyde => D-Glycerate. D-Glyceraldehyde + H2O + Oxidized ferredoxin <=> D-Glycerate + H+ + Reduced ferredoxin (R08571, EC 1.2.7.5). Catalysed by aldehyde:ferredoxin oxidoreductase: Marpi_1140.
  D-Fructose 6-phosphate <=> D-Fructose 1,6-bisphosphate. Diphosphate + D-Fructose 6-phosphate <=> Orthophosphate + D-Fructose 1,6-bisphosphate (R00764, EC 2.7.1.90). Catalysed by ATP-dependent phosphofructokinase / diphosphate-dependent phosphofructokinase: Marpi_1781, Marpi_0646, Marpi_1585.
  D-Fructose 1,6-bisphosphate => D-Fructose 6-phosphate. D-Fructose 1,6-bisphosphate + H2O <=> D-Fructose 6-phosphate + Orthophosphate (R00762, EC 3.1.3.11). Catalysed by fructose-1,6-bisphosphatase II: Marpi_1216.
  alpha-D-Glucose 6-phosphate <=> beta-D-Fructose 6-phosphate (R02740, EC 5.3.1.9). Catalysed by glucose-6-phosphate isomerase: Marpi_0059.
  D-Glycerate => 2-Phospho-D-glycerate. D-Glycerate + ATP <=> 2-Phospho-D-glycerate + ADP (R08572, EC 2.7.1.165). Catalysed by glycerate 2-kinase: Marpi_0673.
  D-Ribose <=> D-Ribose 5-phosphate. ATP + D-Ribose <=> ADP + D-Ribose 5-phosphate (R01051, EC 2.7.1.15). Catalysed by ribokinase: Marpi_0675.
  alpha-D-Ribose 1-phosphate <=> D-Ribose 5-phosphate (R01057, EC 5.4.2.2). Catalysed by phosphoglucomutase: Marpi_0576, Marpi_0079.
  2-Deoxy-D-ribose 5-phosphate <=> D-Glyceraldehyde 3-phosphate. 2-Deoxy-D-ribose 5-phosphate <=> D-Glyceraldehyde 3-phosphate + Acetaldehyde (R01066, EC 4.1.2.4). Catalysed by deoxyribose-phosphate aldolase: Marpi_1311.
  Deoxyribose <=> 2-Deoxy-D-ribose 5-phosphate. 2-Deoxy-D-ribose 5-phosphate + ADP <=> Deoxyribose + ATP (R02750, EC 2.7.1.15). Catalysed by ribokinase: Marpi_0675.

The pathway described above: Pentose phosphate pathway - Marinitoga piezophila
KEGG pathway mpz00030
Class: Metabolism > Carbohydrate metabolism

Modules complete in this genome:
  PRPP biosynthesis, ribose-5P => PRPP (M00005)
  Pentose phosphate pathway, non-oxidative phase, fructose-6P => ribose-5P (M00007)
